Glycerol degradation via glycerol kinase pathway in Niastella populi

Class: Polyol metabolism. Proteins placed by automatic annotation (unreviewed entries).

Sub-pathway: sn-glycerol 3-phosphate from glycerol
Step 1 of 1: glycerol kinase (EC 2.7.1.30). Genes: glpK (A4R26_13890, A0A1V9G6S0)
  glycerol + ATP = sn-glycerol 3-phosphate + ADP + H(+) [RHEA:21644]
